Bacillus thuringiensis FDAARGOS_791
===================================

Carbohydrate-active enzymes of this genome, by CAZy family (locus or protein name [GenBank protein]).
Taxonomy ID: 1428
Lineage: cellular organisms; Bacteria; Bacillati; Bacillota; Bacilli; Caryophanales; Bacillaceae; Bacillus; Bacillus cereus group
Glycoside Hydrolases (GH) in 26 proteins; GlycosylTransferases (GT) in 41 proteins; Carbohydrate Esterases (CE) in 12 proteins; Auxiliary Activitys (AA) in 2 proteins; Carbohydrate-Binding Modules (CBM) in 15 proteins

GH4
  FOC85_11300 (CelF) [QKQ39890.1]
GH13
  FOC85_05415 (MalL) [QKQ38791.1]
  FOC85_15015 [QKQ40534.1]
  FOC85_16115 (TreC) [QKQ40730.1]
  FOC85_02830 (AmyS) [QKQ38307.1]
  FOC85_18685 [QKQ41213.1]
GH18
  FOC85_03910 [QKQ38511.1]
GH18+CBM2
  FOC85_15090 [QKQ40548.1]
GH18+CE4+GT2
  FOC85_02500 [QKQ42866.1]
GH23
  FOC85_21200 [QKQ41695.1]
GH25
  FOC85_26560 [QKQ42682.1]
  FOC85_02610 [QKQ38265.1]
GH32
  FOC85_16850 (ScrB) [QKQ40852.1]
GH73
  FOC85_21705 [QKQ41790.1]
GH78
  FOC85_23795 [QKQ42175.1]
GH113
  FOC85_01795 [QKQ38120.1]
GH126
  FOC85_11395 [QKQ39908.1]
GH170
  FOC85_17175 [QKQ40916.1]
  FOC85_16990 [QKQ40880.1]
  FOC85_17020 [QKQ40886.1]
GHnc
  FOC85_22450 [QKQ41927.1]
GT1
  FOC85_23020 [QKQ42038.1]
  FOC85_25800 [QKQ42541.1]
GT2
  FOC85_23975 [QKQ42206.1]
  FOC85_18925 [QKQ42947.1]
  FOC85_12445 [QKQ40116.1]
  FOC85_12470 [QKQ40121.1]
  FOC85_18945 [QKQ41264.1]
  FOC85_11475 [QKQ39924.1]
GT2+GT2
  FOC85_00535 [QKQ37885.1]
  FOC85_02975 [QKQ38334.1]
  FOC85_15375 [QKQ40605.1]
  FOC85_00550 [QKQ37887.1]
  FOC85_00545 [QKQ42857.1]
  FOC85_15390 [QKQ42938.1]
GT4
  FOC85_11670 [QKQ39963.1]
  FOC85_11650 [QKQ39959.1]
  FOC85_12410 [QKQ40109.1]
  FOC85_11655 [QKQ39960.1]
  FOC85_09175 [QKQ39510.1]
  FOC85_20595 (BshA) [QKQ41581.1]
GT5
  FOC85_09725 (GlgA) [QKQ42914.1]
GT26
  FOC85_12405 [QKQ40108.1]
  FOC85_26870 [QKQ42743.1]
GT28
  FOC85_15410 [QKQ40610.1]
  FOC85_04045 [QKQ38535.1]
  FOC85_04885 (MurG) [QKQ38691.1]
  FOC85_06590 (MurG) [QKQ39017.1]
GT35
  FOC85_09720 (GlgP) [QKQ39615.1]
GT51
  FOC85_12185 [QKQ40064.1]
  FOC85_20665 [QKQ41595.1]
  FOC85_24265 [QKQ42262.1]
  FOC85_15685 [QKQ40647.1]
  FOC85_20195 [QKQ41504.1]
  FOC85_18260 [QKQ41131.1]
GT102
  FOC85_23980 [QKQ42207.1]
GT119
  FOC85_04890 (SpovE) [QKQ38692.1]
  FOC85_05075 [QKQ38725.1]
  FOC85_06125 [QKQ38929.1]
  FOC85_18920 [QKQ41260.1]
GTnc
  FOC85_02955 (fragment) [QKQ38330.1]
CE4
  FOC85_11275 [QKQ39885.1]
  FOC85_03430 (PdaB) [QKQ38419.1]
  FOC85_13625 (PdaB) [QKQ40316.1]
  FOC85_27205 [QKQ42803.1]
  FOC85_04340 [QKQ38589.1]
  FOC85_22410 [QKQ41919.1]
  FOC85_21785 [QKQ41805.1]
  FOC85_22475 [QKQ41932.1]
  FOC85_15285 (PdaA) [QKQ40587.1]
CE9
  FOC85_05620 (NagA) [QKQ42889.1]
CE14
  FOC85_20590 (Bshb1) [QKQ41580.1]
AA10
  FOC85_26670 [QKQ42704.1]
AA10+CBM5
  FOC85_26520 [QKQ42674.1]
CBM34+GH13
  FOC85_05410 [QKQ38790.1]
CBM41+CBM48+GH13
  FOC85_26190 (PulA) [QKQ42614.1]
CBM48+GH13
  FOC85_09740 (GlgB) [QKQ39618.1]
CBM50
  FOC85_07455 (ExsA) [QKQ39180.1]
  FOC85_07675 (SpoviD) [QKQ39222.1]
  FOC85_20350 [QKQ41534.1]
  FOC85_20315 [QKQ41527.1]
CBM50+CBM50
  FOC85_04130 [QKQ38547.1]
CBM50+CBM50+GH18
  FOC85_03380 [QKQ38409.1]
CBM68+CBM48+GH13
  FOC85_08870 (PulA) (fragment) [QKQ42910.1]
CBM92
  FOC85_01685 [QKQ38099.1]